A KEGG organism pathway
Organism: Mucilaginibacter gotjawali (Prokaryotes > Bacteria > Bacteroidota > Mucilaginibacter)
Projected from a reference pathway through KEGG orthologs, so not all of it need apply to this organism.

Reaction sequence 1
Step 1: L-Aspartate => 4-Phospho-L-aspartate. ATP + L-Aspartate <=> ADP + 4-Phospho-L-aspartate (R00480, EC 2.7.2.4). Catalysed by aspartate kinase: lysC_1 (MgSA37_01746), lysC_2 (MgSA37_02678), thrA_1 (MgSA37_01386); bifunctional aspartokinase / homoserine dehydrogenase 1: thrA_2 (MgSA37_01438).
Step 2: 4-Phospho-L-aspartate => L-Aspartate 4-semialdehyde. L-Aspartate 4-semialdehyde + Orthophosphate + NADP+ <=> 4-Phospho-L-aspartate + NADPH + H+ (R02291, EC 1.2.1.11). Catalysed by aspartate-semialdehyde dehydrogenase: asd (MgSA37_01496).
Step 3: L-Aspartate 4-semialdehyde <=> L-Homoserine. L-Homoserine + NAD+ <=> L-Aspartate 4-semialdehyde + NADH + H+ (R01773, EC 1.1.1.3). Catalysed by homoserine dehydrogenase: hom (MgSA37_02981); bifunctional aspartokinase / homoserine dehydrogenase 1: thrA_2. Alternatively: L-Homoserine + NADP+ <=> L-Aspartate 4-semialdehyde + NADPH + H+ (R01775, EC 1.1.1.3). Catalysed by homoserine dehydrogenase: hom; bifunctional aspartokinase / homoserine dehydrogenase 1: thrA_2.
Step 4: L-Homoserine => O-Phospho-L-homoserine. ATP + L-Homoserine <=> ADP + O-Phospho-L-homoserine (R01771, EC 2.7.1.39). Catalysed by homoserine kinase: thrB_1 (MgSA37_01437).
Step 5: O-Phospho-L-homoserine => L-Threonine. O-Phospho-L-homoserine + H2O <=> L-Threonine + Orthophosphate (R01466, EC 4.2.3.1). Catalysed by threonine synthase: thrC (MgSA37_01436).

Reaction sequence 2
Step 1: Glycine + Lipoylprotein <=> [Protein]-S8-aminomethyldihydrolipoyllysine + CO2 (R03425, EC 1.4.4.2). Catalysed by glycine cleavage system P protein (glycine dehydrogenase): gcvP (MgSA37_04492).
Step 2: [Protein]-S8-aminomethyldihydrolipoyllysine + Tetrahydrofolate <=> Dihydrolipoylprotein + 5,10-Methylenetetrahydrofolate + Ammonia (R04125, EC 2.1.2.10). Catalysed by glycine cleavage system T protein (aminomethyltransferase): gcvT (MgSA37_01397).
Step 3: Dihydrolipoylprotein => Lipoylprotein. Dihydrolipoylprotein + NAD+ <=> Lipoylprotein + NADH + H+ (R03815, EC 1.8.1.4). Catalysed by dihydrolipoyl dehydrogenase: lpd (MgSA37_01859).
Step 4: From the substrate of step 2: Glycine + Tetrahydrofolate => Ammonia + 5,10-Methylenetetrahydrofolate. Glycine + Tetrahydrofolate + NAD+ <=> 5,10-Methylenetetrahydrofolate + Ammonia + CO2 + NADH + H+ (R01221, EC 1.4.1.27). Catalysed by glycine cleavage system P protein (glycine dehydrogenase): gcvP; dihydrolipoyl dehydrogenase: lpd; glycine cleavage system T protein (aminomethyltransferase): gcvT.

Reaction sequence 3
Step 1: L-Serine + L-Homocysteine => L-Cystathionine. L-Serine + L-Homocysteine <=> L-Cystathionine + H2O (R01290, EC 4.2.1.22). Catalysed by cystathionine beta-synthase: cbs (MgSA37_03351).
Step 2: L-Cystathionine <=> L-Cysteine. L-Cystathionine + H2O <=> L-Cysteine + Ammonia + 2-Oxobutanoate (R01001, EC 4.4.1.1). Catalysed by cystathionine gamma-lyase: metC_1 (MgSA37_02896).

Reaction sequence 4 (genes listed for only part of it)
Step 1: 3-Phospho-D-glycerate <=> 3-Phosphonooxypyruvate. 3-Phospho-D-glycerate + NAD+ <=> 3-Phosphonooxypyruvate + NADH + H+ (R01513, EC 1.1.1.95). Catalysed by D-3-phosphoglycerate dehydrogenase / 2-oxoglutarate reductase: serA_1 (MgSA37_00392), serA_2 (MgSA37_03005).
Step 2: 3-Phosphonooxypyruvate <=> O-Phospho-L-serine. O-Phospho-L-serine + 2-Oxoglutarate <=> 3-Phosphonooxypyruvate + L-Glutamate (R04173, EC 2.6.1.52). Catalysed by phosphoserine aminotransferase: serC_2 (MgSA37_03006), serC_1 (MgSA37_02253).
Step 3: O-Phospho-L-serine => L-Serine. Reaction R00582. No gene is listed for this step.

Further reactions
* Glycine <=> L-Serine. 5,10-Methylenetetrahydrofolate + Glycine + H2O <=> Tetrahydrofolate + L-Serine (R00945, EC 2.1.2.1). Catalysed by glycine hydroxymethyltransferase: glyA (MgSA37_04346).
* L-Serine => Pyruvate. L-Serine <=> Pyruvate + Ammonia (R00220, EC 4.3.1.17, 4.3.1.19). Catalysed by L-serine dehydratase: sdaA (MgSA37_04306); threonine dehydratase: tdcB (MgSA37_00432).
* L-Threonine <=> Glycine. L-Threonine <=> Glycine + Acetaldehyde (R00751, EC 4.1.2.48). Catalysed by threonine aldolase: ltaA (MgSA37_02138).
* Glycine <=> L-2-Amino-3-oxobutanoic acid. Acetyl-CoA + Glycine <=> CoA + L-2-Amino-3-oxobutanoic acid (R00371, EC 2.3.1.29). Catalysed by glycine C-acetyltransferase: MgSA37_03790, kbl_1 (MgSA37_01477), kbl_2 (MgSA37_04214).
* Glycine <=> L-Allothreonine. L-Allothreonine <=> Glycine + Acetaldehyde (R06171, EC 4.1.2.48). Catalysed by threonine aldolase: ltaA.
* L-Allothreonine => L-2-Amino-3-oxobutanoic acid. L-Allothreonine + NADP+ <=> L-2-Amino-3-oxobutanoic acid + NADPH + H+ (R10851, EC 1.1.1.381). Catalysed by 3-hydroxy acid dehydrogenase / malonic semialdehyde reductase: ydfG_1 (MgSA37_01286).
* L-Threonine => 2-Oxobutanoate. L-Threonine <=> 2-Oxobutanoate + Ammonia (R00996, EC 4.3.1.19). Catalysed by threonine dehydratase: tdcB.
* L-Serine => L-Cysteine. L-Serine + Hydrogen sulfide <=> L-Cysteine + H2O (R00891, EC 4.2.1.22). Catalysed by cystathionine beta-synthase: cbs.
* L-Serine => Phosphatidylserine. CDP-diacylglycerol + L-Serine <=> CMP + Phosphatidylserine (R01800, EC 2.7.8.8). Catalysed by CDP-diacylglycerol---serine O-phosphatidyltransferase: MgSA37_03411.
* L-Serine => L-Tryptophan. L-Serine + Indoleglycerol phosphate <=> L-Tryptophan + D-Glyceraldehyde 3-phosphate + H2O (R02722, EC 4.2.1.20). Catalysed by tryptophan synthase alpha chain: trpA (MgSA37_02359); tryptophan synthase beta chain: trpB (MgSA37_02360).
* D-Glycerate => 2-Phospho-D-glycerate. D-Glycerate + ATP <=> 2-Phospho-D-glycerate + ADP (R08572, EC 2.7.1.165). Catalysed by glycerate 2-kinase: glxK (MgSA37_02171).
* 2-Phospho-D-glycerate <=> 3-Phospho-D-glycerate (R01518, EC 5.4.2.11, 5.4.2.12). Catalysed by 2,3-bisphosphoglycerate-dependent phosphoglycerate mutase: gpmA (MgSA37_02924); 2,3-bisphosphoglycerate-independent phosphoglycerate mutase: gpmI (MgSA37_01332).

This pathway is Glycine, serine and threonine metabolism - Mucilaginibacter gotjawali.
KEGG pathway mgot00260
Class: Metabolism > Amino acid metabolism

Modules complete in this genome
* Cysteine biosynthesis, homocysteine + serine => cysteine (M00338)
* Threonine biosynthesis, aspartate => homoserine => threonine (M00018)
* Glycine cleavage system (M00621)
